Amino Acid Metabolism in Desulfosporosinus orientis DSM 765
Subsystem of EMBL GEMs Desulfosporosinus orientis DSM 765, a genome-scale metabolic model of Desulfosporosinus orientis DSM 765. It holds 13 reactions and 14 genes.
The model file names no subsystems; reactions are grouped by the subsystem or pathway that their identifiers have in BiGG, VMH, KEGG or MetaCyc, so a group may be only a fragment of its pathway.

1. L-alanine dehydrogenase (ALAD_L), EC 1.4.1.1
   L-Alanine + H2O + NAD+ → H+ + NADH + Ammonium + Pyruvate  (cytosol)
   Genes: WP_014183557.1

2. Citramalate synthase (CITMS)
   Acetyl-CoA + H2O + Pyruvate → CoA + H+ + Citramalate  (cytosol)
   Genes: WP_014187411.1

3. Citramalate dehydratase (CITCIa)
   Citramalate ⇌ H2O + Citraconate  (cytosol)
   Genes: WP_014185980.1 and WP_014185981.1

4. 3-methylmalate hydratase (CITCIb), EC 4.2.1.35
   H2O + Citraconate ⇌ D-erythro-3-Methylmalate  (cytosol)
   Genes: WP_014185980.1 and WP_014185981.1

5. 3-methylmalate dehydrogenase (3MMD), EC 1.1.1
   NAD+ + D-erythro-3-Methylmalate → H+ + NADH + 2-methyl-3-oxosuccinate  (cytosol)
   Genes: WP_014185832.1

6. 2-methyl-3-oxosuccinate decarboxylation (MOSDC), EC 4.1.1.3
   H+ + 2-methyl-3-oxosuccinate → 2-Oxobutanoate + CO2  (cytosol)
   Genes: none (spontaneous)

7. Carboxyspermidine dehydrogenase (CSPMDDH), EC 1.5.1.43
   L-Aspartate 4-semialdehyde + H+ + NADPH + Putrescine → H2O + NADP+ + Carboxyspermidine  (cytosol)
   Genes: WP_014184443.1

8. Carboxynorspermidine decarboxylase (CSPMDDC), EC 4.1.1.96
   H+ + Carboxyspermidine → CO2 + Spermidine  (cytosol)
   Genes: WP_014184444.1

9. LL-diaminopimelate aminotransferase (LDAPAT), EC 2.6.1.83
   LL-2,6-Diaminoheptanedioate + 2-Oxoglutarate → L-Glutamate + H+ + H2O + 2,3,4,5-Tetrahydrodipicolinate  (cytosol)
   Genes: WP_014183162.1

10. Ornithine transacetylase (ORNTAC), EC 2.3.1.35
   N2-Acetyl-L-ornithine + L-Glutamate ⇌ N-Acetyl-L-glutamate + Ornithine  (cytosol)
   Genes: WP_042331788.1

11. Phenylacetate-CoA ligase (hydroxyphenylacetate) (PACCOAL2), EC 6.2.1.-
   ATP + CoA + 4-Hydroxyphenylacetate → AMP + Diphosphate + 4 Hydroxyphenylacetyl CoA C29H42N7O18P3S  (cytosol)
   Genes: WP_014183312.1 or WP_014183762.1 or WP_014186951.1

12. Phenylacetate-CoA ligase (indoleacetate) (PACCOAL3)
   ATP + CoA + Indole 3 acetate → AMP + Diphosphate + S-2-(indol-3-yl)acetyl-CoA  (cytosol)
   Genes: WP_014183312.1 or WP_014183762.1 or WP_014186951.1

13. Pyridoxal-5-phosphate synthase (PLPS)
   Glyceraldehyde 3-phosphate + L-Glutamine + Alpha-D-Ribose 5-phosphate → L-Glutamate + H+ + 3 H2O + Phosphate + Pyridoxal 5'-phosphate  (cytosol)
   Genes: WP_014182603.1 and WP_014184905.1

Genes: WP_014185832.1, WP_014183557.1, WP_014185980.1, WP_014185981.1, WP_014187411.1, WP_014184444.1, WP_014184443.1, WP_014183162.1, WP_042331788.1, WP_014183312.1, WP_014183762.1, WP_014186951.1, WP_014182603.1, WP_014184905.1